One subsystem of EMBL GEMs Petrimonas mucosa, a genome-scale metabolic model of Petrimonas mucosa: 14 reactions and 9 genes.
The model file names no subsystems; reactions are grouped by the subsystem or pathway that their identifiers have in BiGG, VMH, KEGG or MetaCyc, so a group may be only a fragment of its pathway.

1. 3-deoxy -D-manno-octulosonic -acid 8-phosphate synthase, EC 2.5.1.55
   D-Arabinose 5-phosphate + H2O + Phosphoenolpyruvate → 3-Deoxy-D-manno-octulosonate 8-phosphate + Phosphate  (cytosol)

2. 3-deoxy-manno-octulosonate-8-phosphatase, EC 3.1.3.45
   H2O + 3-Deoxy-D-manno-octulosonate 8-phosphate → 3-Deoxy-D-manno-2-octulosonate + Phosphate  (cytosol)
   Genes: WP_071136389.1

3. UDP-N-acetylglucosamine acyltransferase, EC 2.3.1.129
   (R)-3-Hydroxytetradecanoyl-[acyl-carrier protein] + UDP-N-acetyl-D-glucosamine ⇌ Acyl carrier protein + UDP-3-O-(3-hydroxytetradecanoyl)-N-acetylglucosamine  (cytosol)
   Genes: WP_071136520.1 or (WP_071136178.1 and WP_071136520.1)

4. UDP-3-O-acetylglucosamine deacetylase, EC 3.5.1.108
   H2O + UDP-3-O-(3-hydroxytetradecanoyl)-N-acetylglucosamine → Acetate + UDP-3-O-(3-hydroxytetradecanoyl)-D-glucosamine  (cytosol)
   Genes: WP_071136521.1

5. UDP-3-O-(3-hydroxymyristoyl)glucosamine acyltransferase, EC 2.3.1.191
   (R)-3-Hydroxytetradecanoyl-[acyl-carrier protein] + UDP-3-O-(3-hydroxytetradecanoyl)-D-glucosamine → Acyl carrier protein + H+ + UDP-2,3-bis(3-hydroxytetradecanoyl)glucosamine  (cytosol)
   Genes: WP_071136522.1

6. Lipid A disaccaride synthase, EC 2.4.1.182
   2,3-Bis(3-hydroxytetradecanoyl)-beta-D-glucosaminyl 1-phosphate + UDP-2,3-bis(3-hydroxytetradecanoyl)glucosamine → H+ + Lipid A Disaccharide + UDP  (cytosol)
   Genes: WP_071136181.1

7. Tetraacyldisaccharide 4'kinase, EC 2.7.1.130
   ATP + Lipid A Disaccharide → ADP + H+ + 2,3,2'3'-Tetrakis(beta-hydroxymyristoyl)-D-glucosaminyl-1,6-beta-D-glucosamine 1,4'-bisphosphate  (cytosol)
   Genes: WP_071136437.1

8. 3-deoxy-D-manno-octulosonic acid transferase, EC 2.4.99.12
   CMP-3-deoxy-D-manno-octulosonate + 2,3,2'3'-Tetrakis(beta-hydroxymyristoyl)-D-glucosaminyl-1,6-beta-D-glucosamine 1,4'-bisphosphate → CMP + H+ + KDO-lipid IV(A)  (cytosol)

9. 3-deoxy-D-manno-octulosonic acid transferase, EC 2.4.99.13
   CMP-3-deoxy-D-manno-octulosonate + KDO-lipid IV(A) → CMP + H+ + KDO(2)-lipid IV(A)  (cytosol)

10. Endotoxin Synthesis (palmitoleoyl ACP)
   Cis-hexadec-9-enoyl-[acyl-carrier protein] (n-C16:1) + KDO(2)-lipid IV(A) → Acyl carrier protein + KDO(2)-lipid IV(A) with palmitoleoyl  (cytosol)

11. Endotoxin Synthesis (myristoyl transferase)
   KDO(2)-lipid IV(A) with palmitoleoyl + Myristoyl-ACP (n-C14:0ACP) → Acyl carrier protein + Cold adapted KDO(2)-lipid (A)  (cytosol)

12. Lipid (cold) A transport via ABC system (periplasm)
   ATP [cytosol] + H2O [cytosol] + Cold adapted KDO(2)-lipid (A) [cytosol] → ADP [cytosol] + H+ [cytosol] + Phosphate [cytosol] + Cold adapted KDO(2)-lipid (A) [periplasm]
   Genes: WP_071137138.1

13. Cold lipid A transport via vector (periplasm to extracellular)
   Cold adapted KDO(2)-lipid (A) [periplasm] → Cold adapted KDO(2)-lipid (A) [extracellular space]

14. UDP-sugar hydrolase, EC 3.6.1.54
   H2O + UDP-2,3-bis(3-hydroxytetradecanoyl)glucosamine → 2 H+ + 2,3-Bis(3-hydroxytetradecanoyl)-beta-D-glucosaminyl 1-phosphate + UMP  (cytosol)
   Genes: WP_083373399.1

Subsystem: Lipopolysaccharide Biosynthesis / Recycling